S-adenosyl-L-methionine biosynthesis in Enterobius vermicularis

Class: Amino-acid biosynthesis. Proteins placed by automatic annotation (unreviewed entries).

Sub-pathway: S-adenosyl-L-methionine from L-methionine
Step 1 of 1: methionine adenosyltransferase (EC 2.5.1.6). Genes: EVEC_LOCUS3202 (A0A0N4V0P5), EVEC_LOCUS8819 (A0A0N4VF95)
  L-methionine + ATP + H2O = S-adenosyl-L-methionine + phosphate + diphosphate [RHEA:21080]
